EMBL GEMs Desulfatiglans anilini DSM 4660: Transport
Organism: Desulfatiglans anilini DSM 4660
54 reactions and 54 genes.
The model file names no subsystems; reactions are grouped by the subsystem or pathway that their identifiers have in BiGG, VMH, KEGG or MetaCyc, so a group may be only a fragment of its pathway.

reaction | equation | compartment | EC | gene rule | PMID
2 Phosphoglycolate transport inout via proton symport | H+ [extracellular space] + 2-Phosphoglycolate [extracellular space] ⇌ 2-Phosphoglycolate [cytosol] + H+ [cytosol] | several | - | - | -
Adenosine transport in via proton symport | Adenosine [extracellular space] + H+ [extracellular space] → Adenosine [cytosol] + H+ [cytosol] | several | - | WP_028322195.1 | -
L-alanine transport via ABC system | ATP [cytosol] + H2O [cytosol] + L-Alanine [extracellular space] → ADP [cytosol] + L-Alanine [cytosol] + H+ [cytosol] + Phosphate [cytosol] | several | - | (WP_028320914.1 and WP_028320915.1 and WP_028321172.1 and WP_051184658.1 and WP_084516733.1) or (WP_028321170.1 and WP_028321172.1 and WP_028322164.1 and WP_028322514.1 and WP_051184658.1) | -
Calcium efflux  via ABC system | ATP [cytosol] + Calcium [cytosol] + H2O [cytosol] → ADP [cytosol] + H+ [cytosol] + Phosphate [cytosol] + Calcium [extracellular space] | several | 3.6.3, 3.6.3.8 | WP_028321637.1 | -
Cadmium transport out via ABC system | ATP [cytosol] + Cadmium [cytosol] + H2O [cytosol] → ADP [cytosol] + H+ [cytosol] + Phosphate [cytosol] + Cadmium [extracellular space] | several | 3.6.3.46 | WP_028320107.1 | -
Choline sulfate transport in via ABC system | ATP [cytosol] + H2O [cytosol] + Choline sulfate [extracellular space] → ADP [cytosol] + H+ [cytosol] + Phosphate [cytosol] + Choline sulfate [cytosol] | several | - | - | -
Citrulline reversible transport via proton symport | H+ [extracellular space] + L-Citrulline [extracellular space] ⇌ L-Citrulline [cytosol] + H+ [cytosol] | several | - | - | -
Citrate transport in via Ni complex | Citrate [extracellular space] + H+ [extracellular space] + Nickel [extracellular space] → Citrate [cytosol] + H+ [cytosol] + Nickel [cytosol] | several | - | - | -
Cobalt (Co+2) transport via diffusion (extracellular to cytoplasm) | Co2+ [cytosol] ⇌ Co2+ [extracellular space] | several | - | WP_028320312.1 | -
Copper export via ATPase | ATP [cytosol] + Cu2+ [cytosol] + H2O [cytosol] → ADP [cytosol] + H+ [cytosol] + Phosphate [cytosol] + Cu2+ [extracellular space] | several | 3.6.3.4 | WP_028319983.1 or WP_035254984.1 | -
Cytidine transport in via proton symport | Cytidine [extracellular space] + H+ [extracellular space] → Cytidine [cytosol] + H+ [cytosol] | several | - | WP_028322195.1 | -
Dodecanoate transport via proton symport | Dodecanoate (n-C12:0) [periplasm] + H+ [periplasm] → Dodecanoate (n-C12:0) [cytosol] + H+ [cytosol] | several | - | - | -
D-serine transport via proton symport | H+ [extracellular space] + D-Serine [extracellular space] ⇌ H+ [cytosol] + D-Serine [cytosol] | several | - | - | -
Iron (II) transport via ABC system | ATP [cytosol] + H2O [cytosol] + Fe2+ [extracellular space] → ADP [cytosol] + Fe2+ [cytosol] + H+ [cytosol] + Phosphate [cytosol] | several | - | WP_028319811.1 or WP_084516725.1 or (WP_028319811.1 and WP_028321779.1) | -
Iron (III) transport via ABC system | ATP [cytosol] + H2O [cytosol] + Fe3+ [extracellular space] → ADP [cytosol] + Fe3+ [cytosol] + H+ [cytosol] + Phosphate [cytosol] | several | 3.6.3.30 | (WP_028321617.1 and WP_035254296.1 and WP_051185197.1) or (WP_028321617.1 and WP_035254296.1 and WP_084517249.1) | -
D-fructose transport via PEP:Pyr PTS | Phosphoenolpyruvate [cytosol] + D-Fructose [extracellular space] → D-Fructose 1-phosphate [cytosol] + Pyruvate [cytosol] | several | - | WP_084516893.1 or (WP_028320553.1 and WP_028320554.1 and WP_084516893.1) | -
D galactose transport in via proton symport | D-Galactose [extracellular space] + H+ [extracellular space] → D-Galactose [cytosol] + H+ [cytosol] | several | - | - | -
D-galacturonate transport via proton symport, reversible | D-Galacturonate [extracellular space] + H+ [extracellular space] ⇌ D-Galacturonate [cytosol] + H+ [cytosol] | several | - | WP_028319850.1 | -
D-gluconate transport via proton symport, reversible | D-Gluconate [extracellular space] + H+ [extracellular space] ⇌ D-Gluconate [cytosol] + H+ [cytosol] | several | - | - | -
D-glucuronate transport via proton symport, reversible | D-Glucuronate [extracellular space] + H+ [extracellular space] ⇌ D-Glucuronate [cytosol] + H+ [cytosol] | several | - | WP_028319850.1 | -
L-glutamate transport via ABC system | ATP [cytosol] + H2O [cytosol] + L-Glutamate [extracellular space] → ADP [cytosol] + L-Glutamate [cytosol] + H+ [cytosol] + Phosphate [cytosol] | several | 3.6.3.21 | WP_028321963.1 and WP_051184711.1 | -
Glycine betaine transport via proton symport, reversible | Glycine betaine [extracellular space] + H+ [extracellular space] ⇌ Glycine betaine [cytosol] + H+ [cytosol] | several | - | - | -
Glycogen transport in | Glycogen [extracellular space] → Glycogen [cytosol] | several | - | - | -
GMP transport inout via proton symport | GMP [extracellular space] + H+ [extracellular space] ⇌ GMP [cytosol] + H+ [cytosol] | several | - | - | -
Hexadecanoate transport via proton symport | H+ [periplasm] + Hexadecanoate (n-C16:0) [periplasm] → H+ [cytosol] + Hexadecanoate (n-C16:0) [cytosol] | several | - | - | -
Indoleacetaldehyde transport  extracellular | Indole 3 acetaldehyde [cytosol] ⇌ Indole 3 acetaldehyde [extracellular space] | several | - | - | -
L-isoleucine transport via ABC system | ATP [cytosol] + H2O [cytosol] + L-Isoleucine [extracellular space] → ADP [cytosol] + H+ [cytosol] + L-Isoleucine [cytosol] + Phosphate [cytosol] | several | - | (WP_028320914.1 and WP_028320915.1 and WP_028321172.1 and WP_051184658.1 and WP_084516733.1) or (WP_028321170.1 and WP_028321172.1 and WP_028322164.1 and WP_028322514.1 and WP_051184658.1) | -
Inositol transport in via proton symport | H+ [extracellular space] + Myo-Inositol [extracellular space] ⇌ H+ [cytosol] + Myo-Inositol [cytosol] | several | - | - | -
Potassium transport via uniport (facilitated diffusion) | Potassium [extracellular space] → Potassium [cytosol] | several | - | WP_028322465.1 and WP_028322466.1 | -
L-leucine transport via ABC system | ATP [cytosol] + H2O [cytosol] + L-Leucine [extracellular space] → ADP [cytosol] + H+ [cytosol] + L-Leucine [cytosol] + Phosphate [cytosol] | several | - | (WP_028320914.1 and WP_028320915.1 and WP_028321172.1 and WP_051184658.1 and WP_084516733.1) or (WP_028321170.1 and WP_028321172.1 and WP_028322164.1 and WP_028322514.1 and WP_051184658.1) | -
L lysine transport out via proton antiport reversible | L-Lysine [cytosol] + H+ [extracellular space] → H+ [cytosol] + L-Lysine [extracellular space] | several | - | WP_028322411.1 | -
Na+/malate symporter | L-Malate [extracellular space] + Sodium [extracellular space] → L-Malate [periplasm] + Sodium [periplasm] | several | - | WP_028321352.1 | -
Malate transport via diffusion (periplasm to cytosol) | H+ [periplasm] + L-Malate [periplasm] ⇌ H+ [cytosol] + L-Malate [cytosol] | several | - | - | -
Maltohexaose transport via ABC system | ATP [cytosol] + H2O [cytosol] + Maltohexaose [extracellular space] → ADP [cytosol] + H+ [cytosol] + Maltohexaose [cytosol] + Phosphate [cytosol] | several | - | - | -
L methionine S oxide transport via ABC system | ATP [cytosol] + H2O [cytosol] + L Methionine S oxide [extracellular space] → ADP [cytosol] + H+ [cytosol] + Phosphate [cytosol] + L Methionine S oxide [cytosol] | several | - | - | -
Magnesium transport in/out via permease (no H+) | Magnesium [extracellular space] → Magnesium [cytosol] | several | - | WP_028320312.1 or WP_028322950.1 or WP_084517745.1 | -
Manganese transport via ABC system | ATP [cytosol] + H2O [cytosol] + Mn2+ [extracellular space] → ADP [cytosol] + H+ [cytosol] + Mn2+ [cytosol] + Phosphate [cytosol] | several | 3.6.3.35 | WP_028320280.1 and WP_035253269.1 and WP_035254575.1 | -
Molybdate transport via ABC system | ATP [cytosol] + H2O [cytosol] + Molybdate [extracellular space] → ADP [cytosol] + H+ [cytosol] + Molybdate [cytosol] + Phosphate [cytosol] | several | 3.6.3.29 | WP_028319809.1 or (WP_028322209.1 and WP_051185036.1 and WP_084517425.1) | -
O-antigen unit (O5) translocase | H+ [periplasm] + Undecaprenyl diphosphate galactose-rhamnose-mannose-abequose-acetyl [cytosol] → H+ [cytosol] + Undecaprenyl diphosphate galactose-rhamnose-mannose-abequose-acetyl [periplasm] | several | - | - | -
O-antigen unit (O5) translocase | Undecaprenyl diphosphate galactose-rhamnose-mannose-abequose-acetyl [periplasm] → Undecaprenyl diphosphate galactose-rhamnose-mannose-abequose-acetyl [extracellular space] | several | - | - | -
Octadecanoate transport via proton symport | H+ [periplasm] + Octadecanoate (n-C18:0) [periplasm] → H+ [cytosol] + Octadecanoate (n-C18:0) [cytosol] | several | - | WP_051185079.1 | -
Octadecenoate transport via proton symport | H+ [periplasm] + Octadecenoate (n-C18:1) [periplasm] → H+ [cytosol] + Octadecenoate (n-C18:1) [cytosol] | several | - | WP_051185079.1 | -
Pdima translocase | Phthiocerol dimycocerosate A (Mtb) [cytosol] → Phthiocerol dimycocerosate A (Mtb) [extracellular space] | several | - | - | -
Phosphate transport via ABC system | ATP [cytosol] + H2O [cytosol] + Phosphate [extracellular space] → ADP [cytosol] + H+ [cytosol] + 2 Phosphate [cytosol] | several | 3.6.3.27 | WP_084516821.1 or (WP_028320327.1 and WP_028320329.1 and WP_051184390.1 and WP_084516823.1) | -
Inorganic diphosphatase (sodium translocation) | H2O [cytosol] + Sodium [cytosol] + Diphosphate [cytosol] → H+ [cytosol] + 2 Phosphate [cytosol] + Sodium [extracellular space] | several | - | WP_028319976.1 | -
Ferredoxin:NAD oxidoreductase ( 2 protons traslocation) | 3 H+ [cytosol] + Nicotinamide adenine dinucleotide [cytosol] + Ferredoxin (reduced form 4:2) [cytosol] → Nicotinamide adenine dinucleotide - reduced [cytosol] + 2 H+ [extracellular space] + Ferredoxin (oxidized form 4:2) [cytosol] | several | - | WP_028321739.1 and WP_028321740.1 and WP_028321741.1 and WP_028321742.1 and WP_028322499.1 and WP_051184825.1 | -
SKMt2 | H+ [extracellular space] + Shikimate [extracellular space] ⇌ H+ [cytosol] + Shikimate [cytosol] | several | - | - | -
Sulfate transport in via proton symport | H+ [extracellular space] + Sulfate [extracellular space] → H+ [cytosol] + Sulfate [cytosol] | several | - | WP_028322799.1 | -
Sulfur diffusion | Sulfur [extracellular space] ⇌ Sulfur [cytosol] | several | - | none (spontaneous) | -
Thymidine transport in via proton symport | H+ [extracellular space] + Thymidine [extracellular space] → H+ [cytosol] + Thymidine [cytosol] | several | - | WP_028322195.1 | -
Thymine transport inout via proton symport | H+ [extracellular space] + Thymine [extracellular space] ⇌ H+ [cytosol] + Thymine [cytosol] | several | - | - | -
Tetradecanoate transport via proton symport | H+ [periplasm] + Tetradecanoate (n-C14:0) [periplasm] → H+ [cytosol] + Tetradecanoate (n-C14:0) [cytosol] | several | - | - | -
L-valine transport via ABC system | ATP [cytosol] + H2O [cytosol] + L-Valine [extracellular space] → ADP [cytosol] + H+ [cytosol] + Phosphate [cytosol] + L-Valine [cytosol] | several | - | (WP_028320914.1 and WP_028320915.1 and WP_028321172.1 and WP_051184658.1 and WP_084516733.1) or (WP_028321170.1 and WP_028321172.1 and WP_028322164.1 and WP_028322514.1 and WP_051184658.1) | -
Zinc transport via ABC system | ATP [cytosol] + H2O [cytosol] + Zinc [extracellular space] → ADP [cytosol] + H+ [cytosol] + Phosphate [cytosol] + Zinc [cytosol] | several | 3.6.3.5 | WP_028320280.1 and WP_035253269.1 and WP_035254575.1 | -